AGORA2 Streptococcus pleomorphus DSM 20574: Glyoxylate and dicarboxylate metabolism
Organism: Streptococcus pleomorphus DSM 20574
5 reactions and 6 genes.

1. Glycoaldehyde:CO2 ligase (GCALDL), EC 4.1.1.40
   Carbon dioxide + glycolaldehyde => proton + 3-hydroxypyruvate  (cytosol)
   Genes: g.207294.CDS.1403 or g.207294.CDS.1212

2. Glyoxylate Oxidase (GLXO1)
   glyoxylate + Water + Nicotinamide adenine dinucleotide => 2 proton + Nicotinamide adenine dinucleotide - reduced + oxalate(2-)  (cytosol)
   Genes: g.207294.CDS.60

3. lacaldehyde reductase (S-propane-1,2-diol forming) (LCARS), EC 1.1.1.77
   proton + (S)-lactaldehyde + Nicotinamide adenine dinucleotide - reduced <=> (S)-propane-1,2-diol + Nicotinamide adenine dinucleotide  (cytosol)
   Genes: g.207294.CDS.1808 or g.207294.CDS.1808

4. tartronate semialdehyde reductase irreversible (TRSAR)
   2-Hydroxy-3-oxopropanoate + proton + Nicotinamide adenine dinucleotide - reduced => D-glycerate + Nicotinamide adenine dinucleotide  (cytosol)
   Genes: (g.207294.CDS.1210 or g.207294.CDS.1077) or (g.207294.CDS.1210 or g.207294.CDS.1077)

5. tartronate semialdehyde reductase, NADP (TRSARry), EC 1.1.1.60
   2-Hydroxy-3-oxopropanoate + proton + Nicotinamide adenine dinucleotide phosphate - reduced <=> D-glycerate + Nicotinamide adenine dinucleotide phosphate  (cytosol)
   Genes: (g.207294.CDS.1077 or g.207294.CDS.1210) or (g.207294.CDS.1077 or g.207294.CDS.1210)